Malonyl-CoA biosynthesis in Ellagibacter isourolithinifaciens

Class: Lipid metabolism. Proteins placed by automatic annotation (unreviewed entries).

Sub-pathway: malonyl-CoA from acetyl-CoA
Step 1 of 1: biotin carboxylase (EC 6.3.4.14). Genes: accC (F8C90_01485, A0A6N6NUI1)
  N(6)-biotinyl-L-lysyl-[protein] + hydrogencarbonate + ATP = N(6)-carboxybiotinyl-L-lysyl-[protein] + ADP + phosphate + H(+) [RHEA:13501]
Step 1 of 1: acetyl-CoA carboxytransferase (EC 2.1.3.15). Genes: accD (F8C90_02810, A0A6N6NQ39)
  N(6)-carboxybiotinyl-L-lysyl-[protein] + acetyl-CoA = N(6)-biotinyl-L-lysyl-[protein] + malonyl-CoA [RHEA:54728]

Not placed at a step:
Other members. Genes: accC (F8C90_08665, A0A6N6NKZ3)
